Phenylalanine, tyrosine and tryptophan biosynthesis - Gracilibacillus salitolerans
KEGG pathway grc00400
Organism: Gracilibacillus salitolerans (Prokaryotes > Bacteria > Bacilli > Gracilibacillus)
Derived from the reference map by orthology, which does not show that the pathway is active here.
Class: Metabolism > Amino acid metabolism

## Shikimate pathway, phosphoenolpyruvate + erythrose-4P => chorismate (module M00022, complete in this genome)
1) Phosphoenolpyruvate + D-Erythrose 4-phosphate => 2-Dehydro-3-deoxy-D-arabino-heptonate 7-phosphate. Phosphoenolpyruvate + D-Erythrose 4-phosphate + H2O <=> 2-Dehydro-3-deoxy-D-arabino-heptonate 7-phosphate + Orthophosphate (R01826, EC 2.5.1.54). Catalysed by 3-deoxy-7-phosphoheptulonate synthase / chorismate mutase: aroF (GI584_23005), aroF (GI584_15405).
2) 2-Dehydro-3-deoxy-D-arabino-heptonate 7-phosphate => 3-Dehydroquinate. 2-Dehydro-3-deoxy-D-arabino-heptonate 7-phosphate <=> 3-Dehydroquinate + Orthophosphate (R03083, EC 4.2.3.4). Catalysed by 3-dehydroquinate synthase: GI584_12435.
3) 3-Dehydroquinate <=> 3-Dehydroshikimate. 3-Dehydroquinate <=> 3-Dehydroshikimate + H2O (R03084, EC 4.2.1.10). Catalysed by 3-dehydroquinate dehydratase II: aroQ (GI584_13025).
4) 3-Dehydroshikimate <=> Shikimate. Shikimate + NADP+ <=> 3-Dehydroshikimate + NADPH + H+ (R02413, EC 1.1.1.25). Catalysed by shikimate dehydrogenase: aroE (GI584_13745).
5) Shikimate => Shikimate 3-phosphate. ATP + Shikimate <=> ADP + Shikimate 3-phosphate (R02412, EC 2.7.1.71). Catalysed by shikimate kinase: GI584_13070.
6) Shikimate 3-phosphate <=> 5-O-(1-Carboxyvinyl)-3-phosphoshikimate. Phosphoenolpyruvate + Shikimate 3-phosphate <=> Orthophosphate + 5-O-(1-Carboxyvinyl)-3-phosphoshikimate (R03460, EC 2.5.1.19). Catalysed by 3-phosphoshikimate 1-carboxyvinyltransferase: aroA (GI584_12415).
7) 5-O-(1-Carboxyvinyl)-3-phosphoshikimate => Chorismate. 5-O-(1-Carboxyvinyl)-3-phosphoshikimate <=> Chorismate + Orthophosphate (R01714, EC 4.2.3.5). Catalysed by chorismate synthase: aroC (GI584_12440).

## Tryptophan biosynthesis, chorismate => tryptophan (module M00023, complete in this genome)
1) Chorismate => Anthranilate. Chorismate + Ammonia <=> Anthranilate + Pyruvate + H2O (R00985, EC 4.1.3.27). Catalysed by anthranilate synthase component I: trpE (GI584_21525); anthranilate synthase component II: GI584_21520. Alternatively: Chorismate + L-Glutamine <=> Anthranilate + Pyruvate + L-Glutamate (R00986, EC 4.1.3.27). Catalysed by anthranilate synthase component I: trpE; anthranilate synthase component II: GI584_21520.
2) Anthranilate <=> N-(5-Phospho-D-ribosyl)anthranilate. N-(5-Phospho-D-ribosyl)anthranilate + Diphosphate <=> Anthranilate + 5-Phospho-alpha-D-ribose 1-diphosphate (R01073, EC 2.4.2.18). Catalysed by anthranilate phosphoribosyltransferase: trpD (GI584_21515), GI584_09915.
3) N-(5-Phospho-D-ribosyl)anthranilate <=> 1-(2-Carboxyphenylamino)-1-deoxy-D-ribulose 5-phosphate (R03509, EC 5.3.1.24). Catalysed by phosphoribosylanthranilate isomerase: GI584_21505.
4) 1-(2-Carboxyphenylamino)-1-deoxy-D-ribulose 5-phosphate <=> Indoleglycerol phosphate. 1-(2-Carboxyphenylamino)-1-deoxy-D-ribulose 5-phosphate <=> Indoleglycerol phosphate + CO2 + H2O (R03508, EC 4.1.1.48). Catalysed by indole-3-glycerol phosphate synthase: trpC (GI584_21510).
5) Indoleglycerol phosphate <=> L-Tryptophan. L-Serine + Indoleglycerol phosphate <=> L-Tryptophan + D-Glyceraldehyde 3-phosphate + H2O (R02722, EC 4.2.1.20). Catalysed by tryptophan synthase alpha chain: GI584_21495; tryptophan synthase beta chain: trpB (GI584_21500), trpB (GI584_16005).

## Phenylalanine biosynthesis, chorismate => phenylpyruvate => phenylalanine (module M00024, partly present)
1) Chorismate <=> Prephenate (R01715, EC 5.4.99.5). Catalysed by chorismate mutase: aroH (GI584_12430); chorismate mutase: GI584_14080; 3-deoxy-7-phosphoheptulonate synthase / chorismate mutase: aroF.
2) Prephenate => Phenylpyruvate. Prephenate <=> Phenylpyruvate + H2O + CO2 (R01373, EC 4.2.1.51). Catalysed by prephenate dehydratase: pheA (GI584_14075).
3) Phenylpyruvate <=> L-Phenylalanine. L-Phenylalanine + 2-Oxoglutarate <=> Phenylpyruvate + L-Glutamate (R00694, EC 2.6.1.1, 2.6.1.9). Catalysed by aspartate aminotransferase: GI584_12295; histidinol-phosphate aminotransferase: GI584_12425.

## Tyrosine biosynthesis, chorismate => HPP => tyrosine (module M00025, partly present)
1) Chorismate <=> Prephenate. Reaction R01715 (aroH, GI584_14080, aroF), as in step 1 of module M00024.
2) Prephenate <=> 3-(4-Hydroxyphenyl)pyruvate. Prephenate + NAD+ <=> 3-(4-Hydroxyphenyl)pyruvate + CO2 + NADH + H+ (R01728, EC 1.3.1.12). Catalysed by prephenate dehydrogenase: GI584_12420.
3) 3-(4-Hydroxyphenyl)pyruvate <=> L-Tyrosine. L-Tyrosine + 2-Oxoglutarate <=> 3-(4-Hydroxyphenyl)pyruvate + L-Glutamate (R00734, EC 2.6.1.1, 2.6.1.9). Catalysed by aspartate aminotransferase: GI584_12295; histidinol-phosphate aminotransferase: GI584_12425.

## Further reactions
* L-Arogenate => L-Phenylalanine. L-Arogenate <=> L-Phenylalanine + H2O + CO2 (R00691, EC 4.2.1.51). Catalysed by prephenate dehydratase: pheA.
* Indoleglycerol phosphate <=> Indole. Indoleglycerol phosphate <=> Indole + D-Glyceraldehyde 3-phosphate (R02340, EC 4.2.1.20). Catalysed by tryptophan synthase alpha chain: GI584_21495; tryptophan synthase beta chain: trpB.
* Indole => L-Tryptophan. L-Serine + Indole <=> L-Tryptophan + H2O (R00674, EC 4.2.1.20). Catalysed by tryptophan synthase alpha chain: GI584_21495; tryptophan synthase beta chain: trpB.
* 2-Amino-3,7-dideoxy-D-threo-hept-6-ulosonic acid => 3-Dehydroquinate. 2-Amino-3,7-dideoxy-D-threo-hept-6-ulosonic acid + H2O + NAD+ <=> 3-Dehydroquinate + Ammonia + NADH + H+ (R08569, EC 1.4.1.24). Catalysed by 3-dehydroquinate synthase II: GI584_21530.

## Modules complete in this genome
* Shikimate pathway, phosphoenolpyruvate + erythrose-4P => chorismate (M00022)
* Tryptophan biosynthesis, chorismate => tryptophan (M00023)
